Organism: Vibrio inusitatus NBRC 102082. Proteins placed by automatic annotation (unreviewed entries).

Sub-pathway: S-adenosyl-L-methionine from L-methionine
Step 1 of 1: methionine adenosyltransferase (EC 2.5.1.6). Genes: metK (VIN01S_32320, A0A4Y3HZJ0)
  L-methionine + ATP + H2O = S-adenosyl-L-methionine + phosphate + diphosphate [RHEA:21080]

Pathway: S-adenosyl-L-methionine biosynthesis (amino-acid biosynthesis) in Vibrio inusitatus NBRC 102082.
